Organism: Malus domestica
Source: MapMan bin assignment (PLAZA 5.0)

Genes assigned to this bin (2):
- MD04G1208000
- MD12G1222000

MapMan bin: Protein modification > targeting peptide maturation > endomembrane system > SPC endoplasmic signal peptidase complex > component SPCs3
Identifier: 18.11.1.1.4
Parent bin: Protein modification > targeting peptide maturation > endomembrane system > SPC endoplasmic signal peptidase complex
